N(7)-methylguanine-tRNA biosynthesis in Kaistella haifensis DSM 19056

Class: tRNA modification. Proteins placed by automatic annotation (unreviewed entries).

Member: tRNA (guanine(46)-N(7))-methyltransferase (EC 2.1.1.33). Genes: trmB (AP75_00695, A0A246BCV9)
  guanosine(46) in tRNA + S-adenosyl-L-methionine = N(7)-methylguanosine(46) in tRNA + S-adenosyl-L-homocysteine [RHEA:42708]
